Organism: Ostreococcus lucimarinus
Source: MapMan bin assignment (Mercator4 X4, Ensembl Plants 39)

Genes assigned to this bin (1):
- OSTLU_43894 (hypothetical protein)

MapMan bin: Cell cycle > interphase > DNA replication > initiation > GINS DNA replication fork maintenance complex > PSF1 component
Identifier: 13.2.2.2.5.1
Parent bin: Cell cycle > interphase > DNA replication > initiation > GINS DNA replication fork maintenance complex
